MapMan bin: Cell wall organisation > hemicellulose
Species: Capsicum annuum
Database: MapMan bin assignment (PLAZA 5.0)
Identifier: 21.2
Parent bin: Cell wall organisation
Child terms with annotated genes: Cell wall organisation > hemicellulose > xyloglucan (22); Cell wall organisation > hemicellulose > xylan (54); Cell wall organisation > hemicellulose > heteromannan (38); Cell wall organisation > hemicellulose > arabinogalactan (20)

Cell wall organisation > hemicellulose > xyloglucan (22):
- CAN.G137.61
- CAN.G1681.7
- CAN.G185.15
- CAN.G201.37
- CAN.G2211.2
- CAN.G282.71
- CAN.G290.17
- CAN.G404.4
- CAN.G416.2
- CAN.G439.39
- CAN.G479.60
- CAN.G479.70
- CAN.G497.21
- CAN.G536.9
- CAN.G648.14
- CAN.G656.15
- CAN.G774.3
- CAN.G900.19
- CAN.G936.6
- CAN.G946.9
- CAN.G964.24
- CAN.G975.9

Cell wall organisation > hemicellulose > xylan (54):
- CAN.G10.2
- CAN.G1006.20
- CAN.G1006.5
- CAN.G1034.6
- CAN.G1034.7
- CAN.G1034.8
- CAN.G1089.17
- CAN.G118.10
- CAN.G1273.12
- CAN.G1288.13
- CAN.G133.11
- CAN.G15.14
- CAN.G1518.9
- CAN.G1544.16
- CAN.G1638.6
- CAN.G1676.7
- CAN.G1808.3
- CAN.G184.92
- CAN.G1860.2
- CAN.G203.3
- CAN.G203.4
- CAN.G203.5
- CAN.G206.72
- CAN.G21.54
- CAN.G222.166
- CAN.G257.31
- CAN.G267.5
- CAN.G292.6
- CAN.G309.88
- CAN.G371.11
- CAN.G371.12
- CAN.G371.127
- CAN.G371.13
- CAN.G385.5
- CAN.G385.7
- CAN.G416.43
- CAN.G456.29
- CAN.G47.1
- CAN.G536.21
- CAN.G541.16
- CAN.G546.32
- CAN.G549.7
- CAN.G638.25
- CAN.G668.32
- CAN.G723.33
- CAN.G744.16
- CAN.G836.2
- CAN.G840.5
- CAN.G855.22
- CAN.G889.16
- CAN.G890.61
- CAN.G890.62
- CAN.G93.22
- CAN.G956.8

Cell wall organisation > hemicellulose > heteromannan (38):
- CAN.G1024.8
- CAN.G1075.48
- CAN.G1075.49
- CAN.G1131.15
- CAN.G1138.7
- CAN.G1186.32
- CAN.G1226.47
- CAN.G1327.5
- CAN.G135.65
- CAN.G137.29
- CAN.G137.30
- CAN.G14.49
- CAN.G14.50
- CAN.G14.51
- CAN.G14.52
- CAN.G2075.12
- CAN.G2204.2
- CAN.G305.7
- CAN.G308.4
- CAN.G358.50
- CAN.G403.5
- CAN.G455.4
- CAN.G512.1
- CAN.G512.2
- CAN.G512.7
- CAN.G532.99
- CAN.G578.6
- CAN.G64.19
- CAN.G644.37
- CAN.G659.14
- CAN.G668.33
- CAN.G726.2
- CAN.G790.22
- CAN.G818.6
- CAN.G824.33
- CAN.G900.30
- CAN.G919.5
- CAN.G986.32

Cell wall organisation > hemicellulose > arabinogalactan (20):
CAN.G337.141, CAN.G1119.11, CAN.G567.109, CAN.G1146.2, CAN.G278.15, CAN.G1740.1, CAN.G322.85, CAN.G919.22, CAN.G162.13, CAN.G1946.1, CAN.G1370.1, CAN.G80.47, CAN.G566.62, CAN.G225.12, CAN.G1313.5, CAN.G832.2, CAN.G1075.38, CAN.G621.3, CAN.G206.100, CAN.G255.9
